Ribosome - Pseudomonas sessilinigenes
KEGG pathway psep03010
Organism: Pseudomonas sessilinigenes (Prokaryotes > Bacteria > other Gammaproteobacteria > Pseudomonas)
Projected from a reference pathway through KEGG orthologs, so not all of it need apply to this organism.
Class: Genetic Information Processing > Translation

Genes:
- C4K39_0127: 16S ribosomal RNA [K01977]
- C4K39_0724: 16S ribosomal RNA [K01977]
- C4K39_4060: 16S ribosomal RNA [K01977]
- C4K39_4403: 16S ribosomal RNA [K01977]
- C4K39_6072: 16S ribosomal RNA [K01977]
- C4K39_0130: 23S ribosomal RNA [K01980]
- C4K39_0727: 23S ribosomal RNA [K01980]
- C4K39_4063: 23S ribosomal RNA [K01980]
- C4K39_4406: 23S ribosomal RNA [K01980]
- C4K39_6069: 23S ribosomal RNA [K01980]
- C4K39_0131: 5S ribosomal RNA [K01985]
- C4K39_0132: 5S ribosomal RNA [K01985]
- C4K39_0728: 5S ribosomal RNA [K01985]
- C4K39_4064: 5S ribosomal RNA [K01985]
- C4K39_4407: 5S ribosomal RNA [K01985]
- C4K39_6068: 5S ribosomal RNA [K01985]
- C4K39_6241: SSU ribosomal protein S1p [K02945]
- C4K39_1180: SSU ribosomal protein S2p (SAe) [K02967]
- C4K39_4090: SSU ribosomal protein S3p (S3e) [K02982]
- C4K39_4108: SSU ribosomal protein S4p (S9e) [K02986]
- C4K39_4101: SSU ribosomal protein S5p (S2e) [K02988]
- C4K39_0574: SSU ribosomal protein S6p [K02990]
- C4K39_4080: SSU ribosomal protein S7p (S5e) [K02992]
- C4K39_4098: SSU ribosomal protein S8p (S15Ae) [K02994]
- C4K39_4549: SSU ribosomal protein S9p (S16e) [K02996]
- C4K39_4083: SSU ribosomal protein S10p (S20e) [K02946]
- C4K39_4107: SSU ribosomal protein S11p (S14e) [K02948]
- C4K39_4079: SSU ribosomal protein S12p (S23e) [K02950]
- C4K39_4106: SSU ribosomal protein S13p (S18e) [K02952]
- C4K39_4097: SSU ribosomal protein S14p (S29e) [K02954]
- C4K39_0841: SSU ribosomal protein S15p (S13e) [K02956]
- C4K39_1098: SSU ribosomal protein S16p [K02959]
- C4K39_4093: SSU ribosomal protein S17p (S11e) [K02961]
- C4K39_0575: SSU ribosomal protein S18p [K02963]
- C4K39_4088: SSU ribosomal protein S19p (S15e) [K02965]
- C4K39_4331: SSU ribosomal protein S20p [K02968]
- C4K39_4012: SSU ribosomal protein S21p [K02970]
- C4K39_4074: LSU ribosomal protein L1p (L10Ae) [K02863]
- C4K39_4087: LSU ribosomal protein L2p (L8e) [K02886]
- C4K39_4084: LSU ribosomal protein L3p (L3e) [K02906]
- C4K39_4085: LSU ribosomal protein L4p (L1e) [K02926]
- C4K39_4096: LSU ribosomal protein L5p (L11e) [K02931]
- C4K39_4099: LSU ribosomal protein L6p (L9e) [K02933]
- C4K39_0577: LSU ribosomal protein L9p [K02939]
- C4K39_4075: LSU ribosomal protein L10p (P0) [K02864]
- C4K39_4073: LSU ribosomal protein L11p (L12e) [K02867]
- C4K39_4076: LSU ribosomal protein L7/L12 (P1/P2) [K02935]
- C4K39_4548: LSU ribosomal protein L13p (L13Ae) [K02871]
- C4K39_4094: LSU ribosomal protein L14p (L23e) [K02874]
- C4K39_4103: LSU ribosomal protein L15p (L27Ae) [K02876]
- C4K39_4091: LSU ribosomal protein L16p (L10e) [K02878]
- C4K39_4110: LSU ribosomal protein L17p [K02879]
- C4K39_4100: LSU ribosomal protein L18p (L5e) [K02881]
- C4K39_1101: LSU ribosomal protein L19p [K02884]
- C4K39_2162: LSU ribosomal protein L20p [K02887]
- C4K39_4326: LSU ribosomal protein L21p [K02888]
- C4K39_4089: LSU ribosomal protein L22p (L17e) [K02890]
- C4K39_4086: LSU ribosomal protein L23p (L23Ae) [K02892]
- C4K39_4095: LSU ribosomal protein L24p (L26e) [K02895]
- C4K39_4479: LSU ribosomal protein L25p [K02897]
- C4K39_4327: LSU ribosomal protein L27p [K02899]
- C4K39_3613: LSU ribosomal protein L28p [K02902]
- C4K39_4092: LSU ribosomal protein L29p (L35e) [K02904]
- C4K39_4102: LSU ribosomal protein L30p (L7e) [K02907]
- C4K39_0445: LSU ribosomal protein L31p [K02909]
- C4K39_4730: LSU ribosomal protein L31p [K02909]
- C4K39_1869: LSU ribosomal protein L32p [K02911]
- C4K39_3614: LSU ribosomal protein L33p [K02913]
- C4K39_2161: LSU ribosomal protein L35p [K02916]
- C4K39_4105: LSU ribosomal protein L36p [K02919]
- C4K39_5715: LSU ribosomal protein L36p [K02919]
